# Cellular respiration > oxidative phosphorylation > ATP synthase complex > assembly > chaperone (ATP12)

Organism: Calamus simplicifolius
Source: MapMan bin assignment (PLAZA 5.0)

Genes assigned to this bin (1):
- CALSI_Maker00031903

Identifier: 2.4.6.3.3
Parent bin: Cellular respiration > oxidative phosphorylation > ATP synthase complex > assembly
